Pathway: Butanoate metabolism - Elaeis guineensis (African oil palm)
KEGG pathway egu00650
Organism: Elaeis guineensis (African oil palm) (Eukaryotes > Plants > Monocots > Palm family)
The steps and any description are KEGG's general ones. This genome's genes are matched to them by orthology.
Class: Metabolism > Carbohydrate metabolism

[GABA (gamma-Aminobutyrate) shunt (module M00027, complete in this genome)]
Step 1: L-Glutamate => 4-Aminobutanoate. L-Glutamate <=> 4-Aminobutanoate + CO2 (R00261, EC 4.1.1.15). Catalysed by glutamate decarboxylase: 105041902, 105053136, 105056494.
Step 2: 4-Aminobutanoate <=> Succinate semialdehyde. 4-Aminobutanoate + Pyruvate <=> Succinate semialdehyde + L-Alanine (R10178, EC 2.6.1.96). Catalysed by 4-aminobutyrate---pyruvate transaminase: 105059874.
Step 3: Succinate semialdehyde => Succinate. Succinate semialdehyde + NAD+ + H2O <=> Succinate + NADH + H+ (R00713, EC 1.2.1.24). Catalysed by succinate-semialdehyde dehydrogenase, mitochondrial: 105039716.

[Ketone body biosynthesis, acetyl-CoA => acetoacetate/3-hydroxybutyrate/acetone (module M00088, partly present)]
Step 1: Acetyl-CoA <=> Acetoacetyl-CoA. 2 Acetyl-CoA <=> CoA + Acetoacetyl-CoA (R00238, EC 2.3.1.9). Catalysed by acetyl-CoA C-acetyltransferase: 105056313, 105060540.
Step 2: Acetoacetyl-CoA + Acetyl-CoA => (S)-3-Hydroxy-3-methylglutaryl-CoA. (S)-3-Hydroxy-3-methylglutaryl-CoA + CoA <=> Acetyl-CoA + H2O + Acetoacetyl-CoA (R01978, EC 2.3.3.10). Catalysed by hydroxymethylglutaryl-CoA synthase: 105034095, 105043374, 105059342.
Step 3: (S)-3-Hydroxy-3-methylglutaryl-CoA => Acetoacetate + Acetyl-CoA. (S)-3-Hydroxy-3-methylglutaryl-CoA <=> Acetyl-CoA + Acetoacetate (R01360, EC 4.1.3.4). Catalysed by hydroxymethylglutaryl-CoA lyase: 105035226, 105045464, 105052428.
Step 4: Acetoacetate <=> (R)-3-Hydroxybutanoate. Reaction R01361. No gene is listed for this step.
Step 5: From the product of step 3: Acetoacetate => Acetone. Reaction R01366. No gene is listed for this step.

[Further reactions]
  Pyruvate => (S)-2-Acetolactate. (S)-2-Acetolactate + CO2 <=> 2 Pyruvate (R00226, EC 2.2.1.6). Catalysed by acetolactate synthase I/II/III large subunit: 105038802.
  Butanoic acid => Butanoyl-CoA. ATP + Butanoic acid + CoA <=> AMP + Diphosphate + Butanoyl-CoA (R01176, EC 6.2.1.2). Catalysed by acetate/butyrate---CoA ligase: 105045056, 105057401.
  Crotonoyl-CoA <=> (S)-3-Hydroxybutanoyl-CoA. (S)-3-Hydroxybutanoyl-CoA <=> Crotonoyl-CoA + H2O (R03026, EC 4.2.1.17). Catalysed by enoyl-CoA hydratase: 105045000.
  (S)-3-Hydroxybutanoyl-CoA <=> Acetoacetyl-CoA. (S)-3-Hydroxybutanoyl-CoA + NADP+ <=> Acetoacetyl-CoA + NADPH + H+ (R01976, EC 1.1.1.157). Catalysed by 3-hydroxybutyryl-CoA dehydrogenase: 105061572.
  2-Oxoglutarate => 2-Hydroxyglutarate. 2-Hydroxyglutarate + FAD <=> 2-Oxoglutarate + FADH2 (R03534, EC 1.1.99.2). Catalysed by 2-hydroxyglutarate dehydrogenase: 105032055.
  4-Hydroxybutanoic acid <=> Succinate semialdehyde. 4-Hydroxybutanoic acid + NADP+ <=> Succinate semialdehyde + H+ + NADPH (R09281, EC 1.1.1.-). Catalysed by glyoxylate/succinic semialdehyde reductase: 105047663, 105051539.

[Modules complete in this genome]
  GABA (gamma-Aminobutyrate) shunt (M00027)
